# Protein homeostasis > ubiquitin-proteasome system > N-degron pathways > Arg/N-degron pathway > Arg/N-recognin activities

Organism: Magnolia biondii
Source: MapMan bin assignment (PLAZA 5.0)

Protein homeostasis > ubiquitin-proteasome system > N-degron pathways > Arg/N-degron pathway > Arg/N-recognin activities > type-I-residues E3 ubiquitin ligase (PRT6) (2):
MBI14_g20100_MAGBIO, MBI14_g36919_MAGBIO

Protein homeostasis > ubiquitin-proteasome system > N-degron pathways > Arg/N-degron pathway > Arg/N-recognin activities > type-II-residues E3 ubiquitin ligase (PRT1) (1):
- MBI10_g18941_MAGBIO

Identifier: 19.2.1.2.2
Parent bin: Protein homeostasis > ubiquitin-proteasome system > N-degron pathways > Arg/N-degron pathway
Child terms with annotated genes: Protein homeostasis > ubiquitin-proteasome system > N-degron pathways > Arg/N-degron pathway > Arg/N-recognin activities > type-I-residues E3 ubiquitin ligase (PRT6) (2); Protein homeostasis > ubiquitin-proteasome system > N-degron pathways > Arg/N-degron pathway > Arg/N-recognin activities > type-II-residues E3 ubiquitin ligase (PRT1) (1)
